Pantothenate and CoA biosynthesis - Harpia harpyja (harpy eagle)
KEGG pathway hhar00770
Organism: Harpia harpyja (harpy eagle) (Eukaryotes > Animals > Birds > Accipitriformes)
Genes are placed on KEGG's reference pathway by orthology. The organism may not use every step.
Only part of this genome's gene assignments is listed here.
Class: Metabolism > Metabolism of cofactors and vitamins

Coenzyme A biosynthesis, pantothenate => CoA (module M00120, complete in this genome)
1. Pantothenate => D-4'-Phosphopantothenate. ATP + Pantothenate <=> ADP + D-4'-Phosphopantothenate (R03018, EC 2.7.1.33). Catalysed by type II pantothenate kinase: PANK2 (128138984), PANK1 (128146871), PANK3 (128154938).
2. D-4'-Phosphopantothenate => (R)-4'-Phosphopantothenoyl-L-cysteine. ATP + D-4'-Phosphopantothenate + L-Cysteine <=> AMP + Diphosphate + (R)-4'-Phosphopantothenoyl-L-cysteine (R04230, EC 6.3.2.51). Catalysed by phosphopantothenate---cysteine ligase (ATP): PPCS (128143917).
3. (R)-4'-Phosphopantothenoyl-L-cysteine => Pantetheine 4'-phosphate. (R)-4'-Phosphopantothenoyl-L-cysteine <=> Pantetheine 4'-phosphate + CO2 (R03269, EC 4.1.1.36). Catalysed by phosphopantothenoylcysteine decarboxylase: PPCDC (128151052).
4. Pantetheine 4'-phosphate <=> Dephospho-CoA. ATP + Pantetheine 4'-phosphate <=> Diphosphate + Dephospho-CoA (R03035, EC 2.7.7.3). Catalysed by phosphopantetheine adenylyltransferase / dephospho-CoA kinase: COASY (128141003).
5. Dephospho-CoA => CoA. ATP + Dephospho-CoA <=> ADP + CoA (R00130, EC 2.7.1.24). Catalysed by phosphopantetheine adenylyltransferase / dephospho-CoA kinase: COASY.

Pyrimidine degradation, uracil => beta-alanine, thymine => 3-aminoisobutanoate (module M00046, complete in this genome)
1. Uracil <=> 5,6-Dihydrouracil. 5,6-Dihydrouracil + NADP+ <=> Uracil + NADPH + H+ (R00978, EC 1.3.1.2). Catalysed by dihydropyrimidine dehydrogenase (NADP+): DPYD (128148114).
2. 5,6-Dihydrouracil => 3-Ureidopropionate. 5,6-Dihydrouracil + H2O <=> 3-Ureidopropionate (R02269, EC 3.5.2.2). Catalysed by dihydropyrimidinase: DPYS (128142345).
3. 3-Ureidopropionate => beta-Alanine. 3-Ureidopropionate + H2O <=> beta-Alanine + CO2 + Ammonia (R00905, EC 3.5.1.6). Catalysed by beta-ureidopropionase: UPB1 (128146441).
4. New starting compound: Thymine => (R)-5,6-Dihydrothymine. (R)-5,6-Dihydrothymine + NADP+ <=> Thymine + NADPH + H+ (R01415, EC 1.3.1.2). Catalysed by dihydropyrimidine dehydrogenase (NADP+): DPYD.
5. (R)-5,6-Dihydrothymine => (R)-3-Ureidoisobutyrate. (R)-5,6-Dihydrothymine + H2O <=> (R)-3-Ureidoisobutyrate (R03055, EC 3.5.2.2). Catalysed by dihydropyrimidinase: DPYS.
6. (R)-3-Ureidoisobutyrate => (R)-3-Amino-2-methylpropanoate. (R)-3-Ureidoisobutyrate + H2O <=> (R)-3-Amino-2-methylpropanoate + CO2 + Ammonia (R04666, EC 3.5.1.6). Catalysed by beta-ureidopropionase: UPB1.

Further reactions
- L-Valine <=> 3-Methyl-2-oxobutanoic acid. L-Valine + 2-Oxoglutarate <=> 3-Methyl-2-oxobutanoic acid + L-Glutamate (R01214, EC 2.6.1.42). Catalysed by branched-chain amino acid aminotransferase: BCAT1 (128142753).
- L-Aspartate => beta-Alanine. L-Aspartate <=> beta-Alanine + CO2 (R00489, EC 4.1.1.11). Catalysed by sulfinoalanine decarboxylase / aspartate 1-decarboxylase: GADL1 (128146264).
- 3-Aminopropanal => beta-Alanine. 3-Aminopropanal + NAD+ + H2O <=> beta-Alanine + NADH + H+ (R00904, EC 1.2.1.3). Catalysed by aldehyde dehydrogenase (NAD+): ALDH2 (128145433), 128148729, 128149155.
- Pantetheine 4'-phosphate <=> Dephospho-CoA. Dephospho-CoA + H2O <=> Pantetheine 4'-phosphate + AMP (R03036, EC 3.6.1.9). Catalysed by ectonucleotide pyrophosphatase/phosphodiesterase family member 1/3: ENPP3 (128140504), ENPP1 (128140506).
- CoA + Apo-[acyl-carrier protein] => Acyl-carrier protein + Adenosine 3',5'-bisphosphate. CoA + Apo-[acyl-carrier protein] <=> Adenosine 3',5'-bisphosphate + Acyl-carrier protein (R01625, EC 2.7.8.-). Catalysed by 4'-phosphopantetheinyl transferase: AASDHPPT (128153495).
- Pantetheine => Pantetheine 4'-phosphate. ATP + Pantetheine <=> ADP + Pantetheine 4'-phosphate (R02971, EC 2.7.1.33). Catalysed by type II pantothenate kinase: PANK2, PANK1, PANK3.
- N-((R)-Pantothenoyl)-L-cysteine => (R)-4'-Phosphopantothenoyl-L-cysteine. ATP + N-((R)-Pantothenoyl)-L-cysteine <=> ADP + (R)-4'-Phosphopantothenoyl-L-cysteine (R04391, EC 2.7.1.33). Catalysed by type II pantothenate kinase: PANK2, PANK1, PANK3.

Modules complete in this genome
- Pyrimidine degradation, uracil => beta-alanine, thymine => 3-aminoisobutanoate (M00046)
- Coenzyme A biosynthesis, pantothenate => CoA (M00120)
